Protoporphyrin-IX biosynthesis in Candidatus Manganitrophus noduliformans

Class: Porphyrin-containing compound metabolism. Proteins placed by automatic annotation (unreviewed entries).

Sub-pathway: 5-aminolevulinate from L-glutamyl-tRNA(Glu)
Step 1 of 2: glutamyl-tRNA reductase (EC 1.2.1.70). Genes: hemA (MNODULE_08070, A0A7X6IAG7)
  (S)-4-amino-5-oxopentanoate + tRNA(Glu) + NADP(+) = L-glutamyl-tRNA(Glu) + NADPH + H(+) [RHEA:12344]
Step 2 of 2: glutamate-1-semialdehyde 2,1-aminomutase (EC 5.4.3.8). Genes: hemL (MNODULE_13290, A0A7X6DQY1)
  (S)-4-amino-5-oxopentanoate = 5-aminolevulinate [RHEA:14265]

Sub-pathway: coproporphyrinogen-III from 5-aminolevulinate
Step 1 of 4: porphobilinogen synthase (EC 4.2.1.24). Genes: hemB (MNODULE_08050, A0A7X6DP27)
  2 5-aminolevulinate = porphobilinogen + 2 H2O + H(+) [RHEA:24064]
Step 4 of 4: uroporphyrinogen decarboxylase (EC 4.1.1.37). Genes: hemE (MNODULE_14240, A0A7X6IBY6)
  uroporphyrinogen III + 4 H(+) = coproporphyrinogen III + 4 CO2 [RHEA:19865]
